Thiamine diphosphate biosynthesis in Brucella pseudogrignonensis

Class: Cofactor biosynthesis. Proteins placed by automatic annotation (unreviewed entries).

Sub-pathway: thiamine phosphate from 4-amino-2-methyl-5-diphosphomethylpyrimidine and 4-methyl-5-(2-phosphoethyl)-thiazole
Step 1 of 1: thiamine phosphate synthase (EC 2.5.1.3). Genes: thiE (CEV34_1803, A0A256GJS3)
  2-[(2R,5Z)-2-carboxy-4-methylthiazol-5(2H)-ylidene]ethyl phosphate + 4-amino-2-methyl-5-(diphosphooxymethyl)pyrimidine + 2 H(+) = thiamine phosphate + CO2 + diphosphate [RHEA:47844]
  4-methyl-5-(2-phosphooxyethyl)-thiazole + 4-amino-2-methyl-5-(diphosphooxymethyl)pyrimidine + H(+) = thiamine phosphate + diphosphate [RHEA:22328]
  2-(2-carboxy-4-methylthiazol-5-yl)ethyl phosphate + 4-amino-2-methyl-5-(diphosphooxymethyl)pyrimidine + 2 H(+) = thiamine phosphate + CO2 + diphosphate [RHEA:47848]

Not placed at a step:
Member: D-amino-acid oxidase (EC 1.4.3.3). Genes: thiO (CEV34_1806, A0A256GKI9)
  a D-alpha-amino acid + O2 + H2O = a 2-oxocarboxylate + H2O2 + NH4(+) [RHEA:21816]
Member: thiazole synthase (EC 2.8.1.10). Genes: thiG (CEV34_1804, A0A256GLA2)
  [ThiS sulfur-carrier protein]-C-terminal-Gly-aminoethanethioate + 2-iminoacetate + 1-deoxy-D-xylulose 5-phosphate = [ThiS sulfur-carrier protein]-C-terminal Gly-Gly + 2-[(2R,5Z)-2-carboxy-4-methylthiazol-5(2H)-ylidene]ethyl phosphate + 2 H2O + H(+) [RHEA:26297]
Member: aminopyrimidine aminohydrolase (EC 3.5.99.2). Genes: CEV34_1994 (A0A256GK78), tenA (CEV34_1801, A0A256GL94)
  4-amino-5-aminomethyl-2-methylpyrimidine + H2O = 4-amino-5-hydroxymethyl-2-methylpyrimidine + NH4(+) [RHEA:31799]
  thiamine + H2O = 5-(2-hydroxyethyl)-4-methylthiazole + 4-amino-5-hydroxymethyl-2-methylpyrimidine + H(+) [RHEA:17509]
Other members. Genes: thiD (CEV34_1807, A0A256GLC0)
